D-Amino acid metabolism - Streptomyces tendae
KEGG pathway stee00470
Organism: Streptomyces tendae (Prokaryotes > Bacteria > Actinomycetota > Streptomyces)
Projected from a reference pathway through KEGG orthologs, so not all of it need apply to this organism.
Only part of this genome's gene assignments is listed here.
Class: Metabolism > Metabolism of other amino acids

[Reactions]
cis-4-Hydroxy-D-proline => 1-Pyrroline-4-hydroxy-2-carboxylate. cis-4-Hydroxy-D-proline + Oxygen <=> 1-Pyrroline-4-hydroxy-2-carboxylate + Hydrogen peroxide (R04221, EC 1.4.3.3). Catalysed by D-amino-acid oxidase: F3L20_14925.
D-Arginine => D-Ornithine. D-Arginine + H2O <=> D-Ornithine + Urea (R02458, EC 3.5.3.10). Catalysed by guanidinobutyrase / D-arginase: speB (F3L20_27165).
D-Ornithine => 5-Amino-2-oxopentanoic acid. D-Ornithine + H2O + Oxygen <=> 5-Amino-2-oxopentanoic acid + Ammonia + Hydrogen peroxide (R02457, EC 1.4.3.3). Catalysed by D-amino-acid oxidase: F3L20_14925.
D-Arginine => 5-Guanidino-2-oxopentanoate. D-Arginine + H2O + Oxygen <=> 5-Guanidino-2-oxopentanoate + Ammonia + Hydrogen peroxide (R02923, EC 1.4.3.3). Catalysed by D-amino-acid oxidase: F3L20_14925.
L-Alanine <=> D-Alanine (R00401, EC 5.1.1.1). Catalysed by alanine racemase: alr (F3L20_03560).
D-Alanine => D-Alanyl-D-alanine. ATP + 2 D-Alanine <=> ADP + Orthophosphate + D-Alanyl-D-alanine (R01150, EC 6.3.2.4). Catalysed by D-alanine-D-alanine ligase: F3L20_07050.
D-Glutamine => D-Glutamate. D-Glutamine + H2O <=> D-Glutamate + Ammonia (R01579, EC 3.5.1.2). Catalysed by phosphoribosylformylglycinamidine synthase subunit PurQ / glutaminase: purQ (F3L20_30875).
D-Cysteine => Pyruvate. D-Cysteine + H2O <=> Hydrogen sulfide + Ammonia + Pyruvate (R01874, EC 4.4.1.15). Catalysed by D-cysteine desulfhydrase: F3L20_31995.
D-Proline => 1-Pyrroline-2-carboxylate. D-Proline + Oxygen <=> 1-Pyrroline-2-carboxylate + Hydrogen peroxide (R02894, EC 1.4.3.3). Catalysed by D-amino-acid oxidase: F3L20_14925.
LL-2,6-Diaminoheptanedioate <=> meso-2,6-Diaminoheptanedioate (R02735, EC 5.1.1.7). Catalysed by diaminopimelate epimerase: F3L20_07990.
meso-2,6-Diaminoheptanedioate => L-Lysine. meso-2,6-Diaminoheptanedioate <=> L-Lysine + CO2 (R00451, EC 4.1.1.20). Catalysed by diaminopimelate decarboxylase: F3L20_18695.
